Organism: Zostera marina
Source: MapMan bin assignment (PLAZA 5.0)

Genes assigned to this bin (2):
- Zosma06g27440
- Zosma06g27460

MapMan bin: RNA processing > RNA surveillance > mRNA deadenylation-dependent decay > mRNA deadenylation > CCR4-NOT complex > component NOT4
Identifier: 16.4.2.1.2.6
Parent bin: RNA processing > RNA surveillance > mRNA deadenylation-dependent decay > mRNA deadenylation > CCR4-NOT complex
